Myo-inositol biosynthesis in Carpinus fangiana

Class: Polyol metabolism. Proteins placed by automatic annotation (unreviewed entries).

Sub-pathway: myo-inositol from D-glucose 6-phosphate
Step 1 of 2: inositol-3-phosphate synthase (EC 5.5.1.4). Genes: FH972_021042 (A0A5N6KNK0), FH972_002695 (A0A5N6QJ32)
  D-glucose 6-phosphate = 1D-myo-inositol 3-phosphate [RHEA:10716]
Step 2 of 2: inositol-phosphate phosphatase (EC 3.1.3.25). Genes: FH972_000720 (A0A5N6Q9M3)
  a myo-inositol phosphate + H2O = myo-inositol + phosphate [RHEA:24056]
